Glycolysis / Gluconeogenesis in unclassified Christensenellaceae-Catabacteriaceae (metagenomic species pangenome msp_0979)
Subsystem of Gut microbiome atlas model msp_0979, a genome-scale metabolic model of unclassified Christensenellaceae-Catabacteriaceae (metagenomic species pangenome msp_0979). It holds 17 reactions.
The model file names no subsystems; reactions are grouped by the subsystem or pathway that their identifiers have in BiGG, VMH, KEGG or MetaCyc, so a group may be only a fragment of its pathway.

1. ATP:oxaloacetate carboxy-lyase (transphosphorylating) (rxn00247), EC 4.1.1.49
   ATP + Oxaloacetate + H+ -> ADP + CO2 + Phosphoenolpyruvate  (cytosol)

2. ATP:pyruvate O2-phosphotransferase (rxn00148), EC 2.7.1.40
   ADP + Phosphoenolpyruvate -> ATP + Pyruvate  (cytosol)

3. pyruvate:thiamin diphosphate acetaldehydetransferase (rxn00011), EC 1.2.4.1, 2.2.1.6, 4.1.1.1
   Pyruvate + TPP + H+ -> CO2 + 2-Hydroxyethyl-ThPP  (cytosol)

4. (S)-Lactate:NAD+ oxidoreductase (rxn00499), EC 1.1.1.27
   NADH + Pyruvate + H+ -> NAD + L-Lactate  (cytosol)

5. pyruvate:ferredoxin 2-oxidoreductase (CoA-acetylating) (rxn13974), EC 1.2.7.1
   CoA + Pyruvate + 2 Oxidizedferredoxin -> CO2 + Acetyl-CoA + 2 H+ + 2 Reducedferredoxin  (cytosol)

6. 2-Phospho-D-glycerate hydro-lyase (rxn00459), EC 4.2.1.11
   2-Phospho-D-glycerate <-> H2O + Phosphoenolpyruvate  (cytosol)

7. Ethanol:NADP+ oxidoreductase (rxn00536), EC 1.1.1.2, 1.1.1.71
   NADP + Ethanol <-> NADPH + H+ + Acetaldehyde  (cytosol)

8. Ethanol:NAD+ oxidoreductase (rxn00543), EC 1.1.1.1, 1.1.1.71
   NAD + Ethanol <-> NADH + H+ + Acetaldehyde  (cytosol)

9. alpha-D-Glucose 1-phosphate 1,6-phosphomutase (rxn00704), EC 5.4.2.2, 5.4.2.5
   Glucose-1-phosphate <-> D-glucose-6-phosphate  (cytosol)

10. alpha-D-Glucose 6-phosphate ketol-isomerase (rxn01977), EC 5.1.3.15, 5.3.1.9
   D-glucose-6-phosphate <-> beta-D-Glucose 6-phosphate  (cytosol)

11. beta-D-Glucose 6-phosphate ketol-isomerase (rxn02380), EC 5.3.1.9
   beta-D-Glucose 6-phosphate <-> D-fructose-6-phosphate  (cytosol)

12. D-Glyceraldehyde-3-phosphate ketol-isomerase (rxn00747), EC 5.3.1.1
   Glyceraldehyde3-phosphate <-> Glycerone-phosphate  (cytosol)

13. D-Glyceraldehyde-3-phosphate:NAD+ oxidoreductase(phosphorylating) (rxn00781), EC 1.2.1.12, 1.2.1.13, 1.2.1.59
   NAD + Phosphate + Glyceraldehyde3-phosphate <-> NADH + 1,3-Bisphospho-D-glycerate  (cytosol)

14. ATP:3-phospho-D-glycerate 1-phosphotransferase (rxn01100), EC 2.7.2.3
   ADP + 1,3-Bisphospho-D-glycerate -> ATP + H+ + 3-Phosphoglycerate  (cytosol)

15. 2-Phospho-D-glycerate 2,3-phosphomutase (rxn01106), EC 5.4.2.1, 5.4.2.4
   2-Phospho-D-glycerate <-> 3-Phosphoglycerate  (cytosol)

16. alpha-D-Glucose 1-epimerase (rxn01171), EC 5.1.3.3
   D-Glucose <-> beta-D-Glucose  (cytosol)

17. ATP:D-glucose 6-phosphotransferase (rxn01169), EC 2.7.1.1, 2.7.1.2
   ATP + beta-D-Glucose -> ADP + beta-D-Glucose 6-phosphate  (cytosol)